AGORA2 Faecalitalea cylindroides ATCC 27803: Reactions with no subsystem
Organism: Faecalitalea cylindroides ATCC 27803
4 reactions and 11 genes.

reaction | equation | compartment | EC | gene rule | PMID
ATP synthase (four protons for one ATP) | ADP [cytosol] + 4 H+ [extracellular space] + phosphate [cytosol] <=> ATP [cytosol] + H2O [cytosol] + 3 H+ [cytosol] | several | 3.6.3.14 | (HMPREF0367_RS05345 and HMPREF0367_RS05460 and HMPREF0367_RS05350 and HMPREF0367_RS05465 and (HMPREF0367_RS05325 or HMPREF0367_RS10265) and HMPREF0367_RS05355) or HMPREF0367_RS05340 or HMPREF0367_RS05330 or HMPREF0367_RS05335 | -
polyphosphate kinase | ATP + Diphosphate => ADP + triphosphate(5-) | cytosol | - | HMPREF0367_RS07635 | -
polyphosphate kinase | ATP + phosphate <=> ADP + Diphosphate | cytosol | - | HMPREF0367_RS07635 | -
bio1 | 0.0071953 10-Formyltetrahydrofolate + 0.0071953 2-Demethylmenaquinone 8 + 0.0071953 5-Methyltetrahydrofolate + 0.0071953 acyl carrier protein + 0.0030956 Peptidoglycan polymer (n subunits) + 0.0071953 Adenosylcobalamin + 0.26756 L-alanine + 0.0071953 S-Adenosyl-L-methionine + 0.1934 L-arginine + 0.14833 L-asparagine + 0.14833 L-aspartate + 41.2914 ATP + 0.0071953 Biotin + 0.0071953 calcium(2+) + 0.0071953 Chloride + 0.025117 cardiolipin (tetraoctadecanoyl, n-C18:0) + 0.0071953 CoA + 0.0071953 Co2+ + 0.026124 CTP + 0.0071953 Cu2+ + 0.056954 L-cysteine + 0.017551 dATP + 0.0093265 dCTP + 0.0093265 dGTP + DNA replication + 0.017551 dTTP + 0.0071953 FAD + 0.0071953 Fe2+ + 0.0071953 Fe3+ + 0.0071953 FMN + 0.261 L-glutamine + 0.261 L-glutamate + 0.40933 Glycine + 0.0030956 glycerol teichoic acid (n=45), linked, unsubstituted + 0.0030956 glycerol teichoic acid (n=45), linked, D-ala substituted + 0.0030956 glycerol teichoic acid (n=45), linked, glucose substituted + 0.0071953 Reduced glutathione + 0.042403 GTP + 41.257 H+ + 0.081948 L-histidine + 0.27043 L-isoleucine + 0.0071953 potassium + 0.34746 L-leucine + 0.3237 L-lysine + 0.1135 L-methionine + 0.0071953 magnesium + 0.0071953 Mn2+ + 0.0071953 Menaquinone 8 + 0.0071953 NAD+ + 0.0071953 NADP+ + 0.025117 phosphatidylethanolamine (dioctadecanoyl, n-C18:0) + 0.025117 Phosphatidylglycerol (dioctadecanoyl, n-C18:0) + 0.17619 L-phenylalanine + 0.0071953 Protoheme + 0.16103 L-proline + Protein biosynthesis + 0.0071953 Putrescine + 0.0071953 Pyridoxal 5-phosphate + 0.0071953 Ubiquinone-8 + 0.0071953 Riboflavin + RNA transcription + 0.21675 L-serine + 0.0071953 Siroheme + 0.0071953 sulfate + 0.0071953 Spermidine + 0.0030956 Stearoyllipoteichoic acid (n=24), linked, unsubstituted + 0.0030956 Stearoyllipoteichoic acid (n=24), linked, N-acetyl-D-glucosamine + 0.0030956 Stearoyllipoteichoic acid (n=24), linked, D-alanine substituted + 0.0030956 Stearoyllipoteichoic acid (n=24), linked, glucose substituted + 0.0030956 minor teichoic acid (acetylgalactosamine glucose phosphate, n=30) + 0.0071953 5,6,7,8-Tetrahydrofolate + 0.0071953 Thiamine diphosphate + 0.18684 L-threonine + 0.054496 L-tryptophan + 0.11104 L-tyrosine + 0.0071953 UDP-N-acetyl-alpha-D-glucosamine(2-) + 0.0030956 Undecaprenyl diphosphate + 0.028225 UTP + 0.30772 L-valine + 0.0071953 Zinc => 0.012382 Peptidoglycan polymer (n-1 subunits) + 41.257 ADP + 0.0071953 apoprotein + Produced biomass + 0.0071953 Cobinamide + 0.0071953 5,6-Dimethylbenzimidazole + 45.354 H2O + 41.2498 phosphate + 0.1849 Diphosphate | cytosol | - | - | -

Genes: HMPREF0367_RS05345, HMPREF0367_RS05460, HMPREF0367_RS05350, HMPREF0367_RS05465, HMPREF0367_RS05325, HMPREF0367_RS10265, HMPREF0367_RS05355, HMPREF0367_RS05340, HMPREF0367_RS05330, HMPREF0367_RS05335, HMPREF0367_RS07635